Organism: Venturia effusa. Proteins placed by automatic annotation (unreviewed entries).

Sub-pathway: (R,R)-butane-2,3-diol from pyruvate
Step 2 of 3: acetolactate decarboxylase (EC 4.1.1.5). Genes: FKW77_006886 (A0A517LPE6)
  (2S)-2-acetolactate + H(+) = (R)-acetoin + CO2 [RHEA:21580]

Pathway: (R,R)-butane-2,3-diol biosynthesis (polyol metabolism) in Venturia effusa.
